# Phytohormone action > signalling peptides > NCRP (non-cysteine-rich-peptide) category > CIF-peptide activity

Organism: Daucus carota
Source: MapMan bin assignment (PLAZA 5.0)

Phytohormone action > signalling peptides > NCRP (non-cysteine-rich-peptide) category > CIF-peptide activity > TWS-precursor polypeptide (TWS1) (3):
DCAR_012811, DCAR_020077, DCAR_008852

Phytohormone action > signalling peptides > NCRP (non-cysteine-rich-peptide) category > CIF-peptide activity > CIF-precursor polypeptide (3):
DCAR_001560, DCAR_004781, DCAR_017505

Phytohormone action > signalling peptides > NCRP (non-cysteine-rich-peptide) category > CIF-peptide activity > CIF/TWS1-peptide receptor (GSO) (2):
DCAR_001259, DCAR_016475

Identifier: 11.10.1.4
Parent bin: Phytohormone action > signalling peptides > NCRP (non-cysteine-rich-peptide) category
Child terms with annotated genes: Phytohormone action > signalling peptides > NCRP (non-cysteine-rich-peptide) category > CIF-peptide activity > TWS-precursor polypeptide (TWS1) (3); Phytohormone action > signalling peptides > NCRP (non-cysteine-rich-peptide) category > CIF-peptide activity > CIF-precursor polypeptide (3); Phytohormone action > signalling peptides > NCRP (non-cysteine-rich-peptide) category > CIF-peptide activity > CIF/TWS1-peptide receptor (GSO) (2)
